Organism: Bradyrhizobium centrolobii. Proteins placed by automatic annotation (unreviewed entries).

Sub-pathway: succinate from succinyl-CoA (ligase route)
Step 1 of 1: succinate--CoA ligase (ADP-forming) (EC 6.2.1.5); succinate--CoA ligase (GDP-forming) (EC 6.2.1.4). Genes: sucD (AYJ54_30415, A0A176Y935)
  succinate + ATP + CoA = succinyl-CoA + ADP + phosphate [RHEA:17661]
  GTP + succinate + CoA = succinyl-CoA + GDP + phosphate [RHEA:22120]
Step 1 of 1: succinate--CoA ligase (ADP-forming) (EC 6.2.1.5); succinate--CoA ligase (GDP-forming) (EC 6.2.1.4); malate--CoA ligase (EC 6.2.1.9). Genes: sucC (AYJ54_30405, A0A176Y9K2)
  succinate + ATP + CoA = succinyl-CoA + ADP + phosphate [RHEA:17661]
  GTP + succinate + CoA = succinyl-CoA + GDP + phosphate [RHEA:22120]
  (S)-malate + ATP + CoA = (S)-malyl-CoA + ADP + phosphate [RHEA:26193]

Sub-pathway: fumarate from succinate (eukaryal route)
Step 1 of 1: succinate dehydrogenase (EC 1.3.5.1). Genes: AYJ54_30110 (A0A176YAU7), AYJ54_30105 (A0A176YBQ0), AYJ54_10230 (A0A176YV39)
  a quinone + succinate = fumarate + a quinol [RHEA:40523]

Sub-pathway: (S)-malate from fumarate
Step 1 of 1: fumarate hydratase (EC 4.2.1.2). Genes: fumC (AYJ54_23435, A0A176YEF1), fumC (AYJ54_10710, A0A176YSR0)
  (S)-malate = fumarate + H2O [RHEA:12460]

Sub-pathway: oxaloacetate from (S)-malate (quinone route)
Step 1 of 1: malate dehydrogenase (quinone) (EC 1.1.5.4). Genes: mqo (AYJ54_10720, A0A176YVC2)
  (S)-malate + a quinone = a quinol + oxaloacetate [RHEA:46012]

Sub-pathway: isocitrate from oxaloacetate
Step 1 of 2: citrate synthase (unknown stereospecificity) (EC 2.3.3.16); citrate (Si)-synthase (EC 2.3.3.1). Genes: gltA (AYJ54_27335, A0A176YBV0), AYJ54_05790 (A0A176YZY5)
  oxaloacetate + acetyl-CoA + H2O = citrate + CoA + H(+) [RHEA:16845]
Step 2 of 2: aconitate hydratase (EC 4.2.1.3). Genes: AYJ54_33410 (A0A176Y7A4)
  citrate = D-threo-isocitrate [RHEA:10336]
Step 2 of 2: aconitate hydratase (EC 4.2.1.3); 2-methylisocitrate dehydratase (EC 4.2.1.99). Genes: AYJ54_30350 (A0A176Y925)
  citrate = D-threo-isocitrate [RHEA:10336]
  (2S,3R)-3-hydroxybutane-1,2,3-tricarboxylate = 2-methyl-cis-aconitate + H2O [RHEA:17941]

Not placed at a step:
Other members. Genes: AYJ54_36955 (A0A176Y5V5), AYJ54_30115 (A0A176Y9L9), AYJ54_05785 (A0A176YZY7)

Pathway: tricarboxylic acid cycle (carbohydrate metabolism) in Bradyrhizobium centrolobii.
